# Arginine biosynthesis - Methanothrix harundinacea
KEGG pathway mhi00220
Organism: Methanothrix harundinacea (Prokaryotes > Archaea > Methanobacteriota > Methanothrix)
Projected from a reference pathway through KEGG orthologs, so not all of it need apply to this organism.
Class: Metabolism > Amino acid metabolism

[Ornithine biosynthesis, glutamate => ornithine (module M00028, complete in this genome)]
(1) L-Glutamate => N-Acetyl-L-glutamate. Acetyl-CoA + L-Glutamate <=> CoA + N-Acetyl-L-glutamate (R00259, EC 2.3.1.1). Catalysed by glutamate N-acetyltransferase / amino-acid N-acetyltransferase: Mhar_1636.
(2) N-Acetyl-L-glutamate => N-Acetyl-L-glutamate 5-phosphate. ATP + N-Acetyl-L-glutamate <=> ADP + N-Acetyl-L-glutamate 5-phosphate (R02649, EC 2.7.2.8). Catalysed by acetylglutamate kinase: Mhar_2277.
(3) N-Acetyl-L-glutamate 5-phosphate => N-Acetyl-L-glutamate 5-semialdehyde. N-Acetyl-L-glutamate 5-semialdehyde + Orthophosphate + NADP+ <=> N-Acetyl-L-glutamate 5-phosphate + NADPH + H+ (R03443, EC 1.2.1.38). Catalysed by N-acetyl-gamma-glutamyl-phosphate reductase: Mhar_1634.
(4) N-Acetyl-L-glutamate 5-semialdehyde => N-Acetylornithine. N-Acetylornithine + 2-Oxoglutarate <=> N-Acetyl-L-glutamate 5-semialdehyde + L-Glutamate (R02283, EC 2.6.1.11). Catalysed by acetylornithine/N-succinyldiaminopimelate aminotransferase: Mhar_0172.
(5) N-Acetylornithine <=> L-Ornithine. N-Acetylornithine + L-Glutamate <=> L-Ornithine + N-Acetyl-L-glutamate (R02282, EC 2.3.1.35). Catalysed by glutamate N-acetyltransferase / amino-acid N-acetyltransferase: Mhar_1636.

[Arginine biosynthesis, ornithine => arginine (module M00844, complete in this genome)]
(1) Carbamoyl phosphate + L-Ornithine => L-Citrulline. Carbamoyl phosphate + L-Ornithine <=> Orthophosphate + L-Citrulline (R01398, EC 2.1.3.3). Catalysed by ornithine carbamoyltransferase: Mhar_2307.
(2) L-Citrulline + L-Aspartate => N-(L-Arginino)succinate. ATP + L-Citrulline + L-Aspartate <=> AMP + Diphosphate + N-(L-Arginino)succinate (R01954, EC 6.3.4.5). Catalysed by argininosuccinate synthase: Mhar_2030.
(3) N-(L-Arginino)succinate => L-Arginine + Fumarate. N-(L-Arginino)succinate <=> Fumarate + L-Arginine (R01086, EC 4.3.2.1). Catalysed by argininosuccinate lyase: Mhar_1637.

[Ornithine-ammonia cycle (module M00978, partly present)]
(1) Ammonia => L-Glutamine. ATP + L-Glutamate + Ammonia <=> ADP + Orthophosphate + L-Glutamine (R00253, EC 6.3.1.2). Catalysed by glutamine synthetase: Mhar_1514, Mhar_1951.
(2) L-Glutamine => Carbamoyl phosphate. 2 ATP + L-Glutamine + HCO3- + H2O <=> 2 ADP + Orthophosphate + L-Glutamate + Carbamoyl phosphate (R00575, EC 6.3.5.5). Catalysed by carbamoyl-phosphate synthase large subunit: Mhar_0273, Mhar_1715; carbamoyl-phosphate synthase small subunit: Mhar_0274.
(3) Carbamoyl phosphate => L-Citrulline. Reaction R01398 (Mhar_2307), as in step 1 of module M00844.
(4) L-Citrulline => N-(L-Arginino)succinate. Reaction R01954 (Mhar_2030), as in step 2 of module M00844.
(5) N-(L-Arginino)succinate => L-Arginine. Reaction R01086 (Mhar_1637), as in step 3 of module M00844.
(6) L-Arginine => CO2 + Ammonia. Reaction R13308. No gene is listed for this step.

[Further reactions]
L-Glutamate <=> Ammonia. L-Glutamate + NAD+ + H2O <=> 2-Oxoglutarate + Ammonia + NADH + H+ (R00243, EC 1.4.1.3). Catalysed by glutamate dehydrogenase (NAD(P)+): Mhar_0685.
Ammonia <=> Carbamoyl phosphate. ATP + Ammonia + HCO3- <=> ADP + Carbamoyl phosphate + H2O (R00150, EC 2.7.2.2). Catalysed by carbamate kinase: Mhar_1668.
L-Glutamate <=> Ammonia. L-Glutamate + NADP+ + H2O <=> 2-Oxoglutarate + Ammonia + NADPH + H+ (R00248, EC 1.4.1.3). Catalysed by glutamate dehydrogenase (NAD(P)+): Mhar_0685.
L-Glutamine => Ammonia. L-Glutamine + H2O <=> L-Glutamate + Ammonia (R00256, EC 3.5.1.2, 6.3.5.5). Catalysed by carbamoyl-phosphate synthase large subunit: Mhar_0273, Mhar_1715; carbamoyl-phosphate synthase small subunit: Mhar_0274; phosphoribosylformylglycinamidine synthase subunit PurQ / glutaminase: Mhar_1575.
2-Oxoglutarate => L-Glutamate. L-Aspartate + 2-Oxoglutarate <=> Oxaloacetate + L-Glutamate (R00355, EC 2.6.1.1). Catalysed by aspartate aminotransferase: Mhar_0696, Mhar_1381, Mhar_1866.

[Modules complete in this genome]
Ornithine biosynthesis, glutamate => ornithine (M00028)
Arginine biosynthesis, ornithine => arginine (M00844)
